One subsystem of EMBL GEMs Acidovorax avenae subsp avenae ATCC 19860, a genome-scale metabolic model of Acidovorax avenae subsp avenae ATCC 19860: 117 reactions and 53 genes.
The model file names no subsystems; reactions are grouped by the subsystem or pathway that their identifiers have in BiGG, VMH, KEGG or MetaCyc, so a group may be only a fragment of its pathway.

1. 3-oxoacyl-[acyl-carrier-protein] reductase (n-C4:0), EC 1.1.1.100
   Acetoacetyl-ACP + H+ + NADPH <=> (3R)-3-Hydroxyacyl-[acyl-carrier protein] + NADP+  (cytosol)
   Genes: WP_011795962.1 or WP_013592895.1 or WP_013593658.1 or WP_013595139.1 or WP_013597034.1 or WP_013597112.1

2. 3-hydroxyacyl-[acyl-carrier-protein] dehydratase (n-C4:0), EC 4.2.1.58
   (3R)-3-Hydroxyacyl-[acyl-carrier protein] => But-2-enoyl-[acyl-carrier protein] + H2O  (cytosol)
   Genes: WP_013594208.1 or WP_013596415.1 or WP_085944734.1

3. Enoyl-[acyl-carrier-protein] reductase (NADH) (n-C4:0), EC 2.3.1.-
   But-2-enoyl-[acyl-carrier protein] + H+ + NADH => Butyryl-ACP (n-C4:0ACP) + NAD+  (cytosol)
   Genes: WP_013594424.1 or WP_013595498.1

4. 3-oxoacyl-[acyl-carrier-protein] synthase (n-C6:0), EC 2.3.1.86
   Butyryl-ACP (n-C4:0ACP) + H+ + Malonyl-[acyl-carrier protein] => 3-Oxohexanoyl-[acyl-carrier protein] + Acyl carrier protein + CO2  (cytosol)
   Genes: WP_013593656.1 or WP_013593659.1 or WP_013593830.1 or WP_013596414.1 or WP_041829015.1

5. 3-oxoacyl-[acyl-carrier-protein] reductase (n-C6:0), EC 2.3.1.86
   3-Oxohexanoyl-[acyl-carrier protein] + H+ + NADPH <=> (R)-3-Hydroxyhexanoyl-[acyl-carrier protein] + NADP+  (cytosol)
   Genes: WP_011795962.1 or WP_013592895.1 or WP_013593658.1 or WP_013595139.1 or WP_013597034.1 or WP_013597112.1

6. 3-hydroxyacyl-[acyl-carrier-protein] dehydratase (n-C6:0), EC 4.2.1.59
   (R)-3-Hydroxyhexanoyl-[acyl-carrier protein] => H2O + Trans-Hex-2-enoyl-[acyl-carrier protein]  (cytosol)
   Genes: WP_013594208.1 or WP_013596415.1 or WP_085944734.1

7. Enoyl-[acyl-carrier-protein] reductase (NADH) (n-C6:0), EC 2.3.1.-
   H+ + NADH + Trans-Hex-2-enoyl-[acyl-carrier protein] => Hexanoyl-ACP (n-C6:0ACP) + NAD+  (cytosol)
   Genes: WP_013594424.1 or WP_013595498.1

8. 3-oxoacyl-[acyl-carrier-protein] synthase (n-C8:0), EC 2.3.1.86
   H+ + Hexanoyl-ACP (n-C6:0ACP) + Malonyl-[acyl-carrier protein] => 3-Oxooctanoyl-[acyl-carrier protein] + Acyl carrier protein + CO2  (cytosol)
   Genes: WP_013593656.1 or WP_013593659.1 or WP_013593830.1 or WP_013596414.1 or WP_041829015.1

9. 3-oxoacyl-[acyl-carrier-protein] reductase (n-C8:0), EC 2.3.1.86
   3-Oxooctanoyl-[acyl-carrier protein] + H+ + NADPH <=> (R)-3-Hydroxyoctanoyl-[acyl-carrier protein] + NADP+  (cytosol)
   Genes: WP_011795962.1 or WP_013592895.1 or WP_013593658.1 or WP_013595139.1 or WP_013597034.1 or WP_013597112.1

10. 3-hydroxyacyl-[acyl-carrier-protein] dehydratase (n-C8:0), EC 4.2.1.59
   (R)-3-Hydroxyoctanoyl-[acyl-carrier protein] => H2O + Trans-Oct-2-enoyl-[acyl-carrier protein]  (cytosol)
   Genes: WP_013594208.1 or WP_013596415.1 or WP_085944734.1

11. Enoyl-[acyl-carrier-protein] reductase (NADH) (n-C8:0), EC 2.3.1.-
   H+ + NADH + Trans-Oct-2-enoyl-[acyl-carrier protein] => NAD+ + Octanoyl-ACP (n-C8:0ACP)  (cytosol)
   Genes: WP_013594424.1 or WP_013595498.1

12. 3-oxoacyl-[acyl-carrier-protein] synthase (n-C10:0), EC 2.3.1.86
   H+ + Malonyl-[acyl-carrier protein] + Octanoyl-ACP (n-C8:0ACP) => 3-Oxodecanoyl-[acyl-carrier protein] + Acyl carrier protein + CO2  (cytosol)
   Genes: WP_013593656.1 or WP_013593659.1 or WP_013593830.1 or WP_013596414.1 or WP_041829015.1

13. 3-oxoacyl-[acyl-carrier-protein] reductase (n-C10:0), EC 2.3.1.86
   3-Oxodecanoyl-[acyl-carrier protein] + H+ + NADPH <=> (R)-3-Hydroxydecanoyl-[acyl-carrier protein] + NADP+  (cytosol)
   Genes: WP_011795962.1 or WP_013592895.1 or WP_013593658.1 or WP_013595139.1 or WP_013597034.1 or WP_013597112.1

14. 3-hydroxyacyl-[acyl-carrier-protein] dehydratase (n-C10:0), EC 4.2.1.59
   (R)-3-Hydroxydecanoyl-[acyl-carrier protein] => H2O + Trans-Dec-2-enoyl-[acyl-carrier protein]  (cytosol)
   Genes: WP_013594208.1 or WP_013596415.1 or WP_085944734.1

15. Enoyl-[acyl-carrier-protein] reductase (NADH) (n-C10:0), EC 2.3.1.-
   H+ + NADH + Trans-Dec-2-enoyl-[acyl-carrier protein] => Decanoyl-ACP (n-C10:0ACP) + NAD+  (cytosol)
   Genes: WP_013594424.1 or WP_013595498.1

16. 3-oxoacyl-[acyl-carrier-protein] synthase (n-C12:0), EC 2.3.1.86
   Decanoyl-ACP (n-C10:0ACP) + H+ + Malonyl-[acyl-carrier protein] => 3-Oxododecanoyl-[acyl-carrier protein] + Acyl carrier protein + CO2  (cytosol)
   Genes: WP_013593656.1 or WP_013593659.1 or WP_013593830.1 or WP_013596414.1 or WP_041829015.1

17. 3-oxoacyl-[acyl-carrier-protein] reductase (n-C12:0), EC 2.3.1.86
   3-Oxododecanoyl-[acyl-carrier protein] + H+ + NADPH <=> (R)-3-Hydroxydodecanoyl-[acyl-carrier protein] + NADP+  (cytosol)
   Genes: WP_011795962.1 or WP_013592895.1 or WP_013593658.1 or WP_013595139.1 or WP_013597034.1 or WP_013597112.1

18. 3-hydroxyacyl-[acyl-carrier-protein] dehydratase (n-C12:0), EC 4.2.1.59
   (R)-3-Hydroxydodecanoyl-[acyl-carrier protein] => H2O + Trans-Dodec-2-enoyl-[acyl-carrier protein]  (cytosol)
   Genes: WP_013594208.1 or WP_013596415.1 or WP_085944734.1

19. Enoyl-[acyl-carrier-protein] reductase (NADH) (n-C12:0), EC 2.3.1.-
   H+ + NADH + Trans-Dodec-2-enoyl-[acyl-carrier protein] => Dodecanoyl-ACP (n-C12:0ACP) + NAD+  (cytosol)
   Genes: WP_013594424.1 or WP_013595498.1

20. 3-oxoacyl-[acyl-carrier-protein] synthase (n-C14:0), EC 2.3.1.86
   Dodecanoyl-ACP (n-C12:0ACP) + H+ + Malonyl-[acyl-carrier protein] => 3-Oxotetradecanoyl-[acyl-carrier protein] + Acyl carrier protein + CO2  (cytosol)
   Genes: WP_013593656.1 or WP_013593659.1 or WP_013593830.1 or WP_013596414.1 or WP_041829015.1

21. 3-oxoacyl-[acyl-carrier-protein] reductase (n-C14:0), EC 2.3.1.86
   3-Oxotetradecanoyl-[acyl-carrier protein] + H+ + NADPH <=> (R)-3-Hydroxytetradecanoyl-[acyl-carrier protein] + NADP+  (cytosol)
   Genes: WP_011795962.1 or WP_013592895.1 or WP_013593658.1 or WP_013595139.1 or WP_013597034.1 or WP_013597112.1

22. 3-hydroxyacyl-[acyl-carrier-protein] dehydratase (n-C14:0), EC 4.2.1.59
   (R)-3-Hydroxytetradecanoyl-[acyl-carrier protein] => H2O + Trans-Tetradec-2-enoyl-[acyl-carrier protein]  (cytosol)
   Genes: WP_013594208.1 or WP_013596415.1 or WP_085944734.1

23. Enoyl-[acyl-carrier-protein] reductase (NADH) (n-C14:0), EC 2.3.1.-
   H+ + NADH + Trans-Tetradec-2-enoyl-[acyl-carrier protein] => Myristoyl-ACP (n-C14:0ACP) + NAD+  (cytosol)
   Genes: WP_013594424.1 or WP_013595498.1

24. 3-oxoacyl-[acyl-carrier-protein] synthase (n-C16:0), EC 2.3.1.86
   H+ + Malonyl-[acyl-carrier protein] + Myristoyl-ACP (n-C14:0ACP) => 3-Oxohexadecanoyl-[acyl-carrier protein] + Acyl carrier protein + CO2  (cytosol)
   Genes: WP_013593656.1 or WP_013593659.1 or WP_013593830.1 or WP_013596414.1 or WP_041829015.1

25. 3-oxoacyl-[acyl-carrier-protein] reductase (n-C16:0), EC 2.3.1.86
   3-Oxohexadecanoyl-[acyl-carrier protein] + H+ + NADPH <=> R-3-hydroxypalmitoyl-[acyl-carrier protein] + NADP+  (cytosol)
   Genes: WP_011795962.1 or WP_013592895.1 or WP_013593658.1 or WP_013595139.1 or WP_013597034.1 or WP_013597112.1

26. 3-hydroxyacyl-[acyl-carrier-protein] dehydratase (n-C16:0), EC 4.2.1.59
   R-3-hydroxypalmitoyl-[acyl-carrier protein] => H2O + Trans-Hexadec-2-enoyl-[acyl-carrier protein]  (cytosol)
   Genes: WP_013594208.1 or WP_013596415.1 or WP_085944734.1

27. Enoyl-[acyl-carrier-protein] reductase (NADH) (n-C16:0), EC 1.3.1.9
   H+ + NADH + Trans-Hexadec-2-enoyl-[acyl-carrier protein] => NAD+ + Palmitoyl-ACP (n-C16:0ACP)  (cytosol)
   Genes: WP_013594424.1 or WP_013595498.1

28. 3-oxoacyl-[acyl-carrier-protein] synthase (n-C18:0), EC 2.3.1.41
   H+ + Malonyl-[acyl-carrier protein] + Palmitoyl-ACP (n-C16:0ACP) => 3-Oxooctadecanoyl-[acyl-carrier protein] + Acyl carrier protein + CO2  (cytosol)
   Genes: WP_013593656.1 or WP_013593659.1 or WP_013593830.1 or WP_013596414.1 or WP_041829015.1

29. 3-oxoacyl-[acyl-carrier-protein] reductase (n-C18:0), EC 1.1.1.100
   3-Oxooctadecanoyl-[acyl-carrier protein] + H+ + NADPH <=> (R)-3-Hydroxyoctadecanoyl-[acyl-carrier protein] + NADP+  (cytosol)
   Genes: WP_011795962.1 or WP_013592895.1 or WP_013593658.1 or WP_013595139.1 or WP_013597034.1 or WP_013597112.1

30. 3-hydroxyacyl-[acyl-carrier-protein] dehydratase (n-C18:0), EC 4.2.1.61
   (R)-3-Hydroxyoctadecanoyl-[acyl-carrier protein] => H2O + Trans-octadec-2-enoyl-[acyl-carrier protein]  (cytosol)
   Genes: WP_013594208.1 or WP_013596415.1 or WP_085944734.1

31. Enoyl-[acyl-carrier-protein] reductase (NADH) (n-C18:0), EC 1.3.1.9
   H+ + NADH + Trans-octadec-2-enoyl-[acyl-carrier protein] => NAD+ + Octadecanoyl-ACP (n-C18:0ACP)  (cytosol)
   Genes: WP_013594424.1 or WP_013595498.1

32. Enoyl-[acyl-carrier-protein] reductase (NADPH) (n-C18:0), EC 1.3.1.10
   H+ + NADPH + Trans-octadec-2-enoyl-[acyl-carrier protein] => NADP+ + Octadecanoyl-ACP (n-C18:0ACP)  (cytosol)
   Genes: WP_013594424.1 or WP_013595498.1

33. Acyl-[acyl-carrier-protein] synthetase (n-C14:0), EC 6.2.1.20
   Acyl carrier protein + ATP + Tetradecanoate (n-C14:0) => AMP + Myristoyl-ACP (n-C14:0ACP) + Diphosphate  (cytosol)
   Genes: WP_013596741.1

34. Acyl-[acyl-carrier-protein] synthetase  (n-C14:1), EC 6.2.1.20
   Acyl carrier protein + ATP + Tetradecenoate (n-C14:1) => AMP + Diphosphate + Cis-tetradec-7-enoyl-[acyl-carrier protein] (n-C14:1)  (cytosol)
   Genes: WP_013596741.1

35. 3-oxoacyl-[acyl-carrier-protein] synthase (n-C16:1), EC 2.3.1.41
   H+ + Malonyl-[acyl-carrier protein] + Cis-tetradec-7-enoyl-[acyl-carrier protein] (n-C14:1) => 3-oxo-cis-palm-9-eoyl-[acyl-carrier protein] + Acyl carrier protein + CO2  (cytosol)
   Genes: WP_013593656.1 or WP_013593659.1 or WP_013593830.1 or WP_013596414.1 or WP_041829015.1

36. 3-oxoacyl-[acyl-carrier-protein] reductase (n-C16:1), EC 1.1.1.100
   3-oxo-cis-palm-9-eoyl-[acyl-carrier protein] + H+ + NADPH => (R)-3-hydroxy-cis-palm-9-eoyl-[acyl-carrier protein] + NADP+  (cytosol)
   Genes: WP_011795962.1 or WP_013592895.1 or WP_013593658.1 or WP_013595139.1 or WP_013597034.1 or WP_013597112.1

37. 3-hydroxyacyl-[acyl-carrier-protein] dehydratase (n-C16:1), EC 4.2.1.61
   (R)-3-hydroxy-cis-palm-9-eoyl-[acyl-carrier protein] => H2O + Trans-3-cis-9-palmitoleoyl-[acyl-carrier protein]  (cytosol)
   Genes: WP_013594208.1 or WP_013596415.1 or WP_085944734.1

38. Enoyl-[acyl-carrier-protein] reductase (NADH) (n-C16:1), EC 1.3.1.9
   H+ + NADH + Trans-3-cis-9-palmitoleoyl-[acyl-carrier protein] => Cis-hexadec-9-enoyl-[acyl-carrier protein] (n-C16:1) + NAD+  (cytosol)
   Genes: WP_013594424.1 or WP_013595498.1

39. 3-oxoacyl-[acyl-carrier-protein] synthase (n-C18:1), EC 2.3.1.179
   H+ + Cis-hexadec-9-enoyl-[acyl-carrier protein] (n-C16:1) + Malonyl-[acyl-carrier protein] => 3-oxo-cis-vacc-11-enoyl-[acyl-carrier protein] + Acyl carrier protein + CO2  (cytosol)
   Genes: WP_013593656.1 or WP_013593659.1 or WP_013593830.1 or WP_013596414.1

40. 3-oxoacyl-[acyl-carrier-protein] reductase (n-C18:1), EC 1.1.1.100
   3-oxo-cis-vacc-11-enoyl-[acyl-carrier protein] + H+ + NADPH => (R)-3-hydroxy-cis-vacc-11-enoyl-[acyl-carrier protein] + NADP+  (cytosol)
   Genes: WP_011795962.1 or WP_013592895.1 or WP_013593658.1 or WP_013595139.1 or WP_013597034.1 or WP_013597112.1

41. 3-hydroxyacyl-[acyl-carrier-protein] dehydratase (n-C18:1), EC 4.2.1.61
   (R)-3-hydroxy-cis-vacc-11-enoyl-[acyl-carrier protein] => H2O + Trans-3-cis-11-vacceoyl-[acyl-carrier protein]  (cytosol)
   Genes: WP_013594208.1 or WP_013596415.1 or WP_085944734.1

42. Enoyl-[acyl-carrier-protein] reductase (NADH) (n-C18:1), EC 1.3.1.9
   H+ + NADH + Trans-3-cis-11-vacceoyl-[acyl-carrier protein] => NAD+ + Cis-octadec-11-enoyl-[acyl-carrier protein] (n-C18:1)  (cytosol)
   Genes: WP_013594424.1 or WP_013595498.1

43. Enoyl-[acyl-carrier-protein] reductase (NADPH) (n-C18:1), EC 1.3.1.10
   H+ + NADPH + Trans-3-cis-11-vacceoyl-[acyl-carrier protein] => NADP+ + Cis-octadec-11-enoyl-[acyl-carrier protein] (n-C18:1)  (cytosol)
   Genes: WP_013594424.1 or WP_013595498.1

44. Acyl-[acyl-carrier-protein] synthetase  (n-C16:0), EC 6.2.1.20
   Acyl carrier protein + ATP + Hexadecanoate (n-C16:0) => AMP + Palmitoyl-ACP (n-C16:0ACP) + Diphosphate  (cytosol)
   Genes: WP_013596741.1

45. Acyl-[acyl-carrier-protein] synthetase  (n-C16:1)
   Acyl carrier protein + ATP + Hexadecenoate (n-C16:1) => AMP + Cis-hexadec-9-enoyl-[acyl-carrier protein] (n-C16:1) + Diphosphate  (cytosol)
   Genes: WP_013596741.1

46. Acyl-[acyl-carrier-protein] synthetase  (n-C18:1)
   Acyl carrier protein + ATP + Octadecenoate (n-C18:1) => AMP + Cis-octadec-11-enoyl-[acyl-carrier protein] (n-C18:1) + Diphosphate  (cytosol)
   Genes: WP_013596741.1

47. Acyl-[acyl-carrier-protein] synthetase  (n-C18:0), EC 6.2.1.20
   Acyl carrier protein + ATP + Octadecanoate (n-C18:0) => AMP + Octadecanoyl-ACP (n-C18:0ACP) + Diphosphate  (cytosol)
   Genes: WP_013596741.1

48. Acyl-[acyl-carrier-protein] synthetase  (n-C12:0), EC 6.2.1.
   Acyl carrier protein + ATP + Dodecanoate (n-C12:0) => AMP + Dodecanoyl-ACP (n-C12:0ACP) + Diphosphate  (cytosol)
   Genes: WP_013596741.1

49. Acyl-[acyl-carrier-protein] synthetase  (n-C10:0), EC 6.2.1.20
   Acyl carrier protein + ATP + Decanoate (n-C10:0) => AMP + Decanoyl-ACP (n-C10:0ACP) + Diphosphate  (cytosol)
   Genes: WP_013596741.1

50. Fatty-acyl-ACP hydrolase, EC 3.1.2.21
   Decanoyl-ACP (n-C10:0ACP) + H2O => Acyl carrier protein + Decanoate (n-C10:0) + H+  (cytosol)

51. Acyl-[acyl-carrier-protein] synthetase  (n-C8:0), EC 6.2.1.
   Acyl carrier protein + ATP + Octanoate (n-C8:0) => AMP + Octanoyl-ACP (n-C8:0ACP) + Diphosphate  (cytosol)
   Genes: WP_013596741.1

52. Fatty-acyl-ACP hydrolase, EC 3.1.2.21
   H2O + Octanoyl-ACP (n-C8:0ACP) => Acyl carrier protein + H+ + Octanoate (n-C8:0)  (cytosol)

53. Enoyl-[acyl-carrier-protein] reductase (NADPH) (n-C16:1), EC 1.3.1.10
   H+ + NADPH + Trans-3-cis-9-palmitoleoyl-[acyl-carrier protein] => Cis-hexadec-9-enoyl-[acyl-carrier protein] (n-C16:1) + NADP+  (cytosol)
   Genes: WP_013594424.1 or WP_013595498.1

54. Enoyl-[acyl-carrier-protein] reductase (NADPH) (n-C16:0), EC 1.3.1.10
   H+ + NADPH + Trans-Hexadec-2-enoyl-[acyl-carrier protein] => NADP+ + Palmitoyl-ACP (n-C16:0ACP)  (cytosol)
   Genes: WP_013594424.1 or WP_013595498.1

55. Enoyl-[acyl-carrier-protein] reductase (NADPH) (n-C14:0), EC 2.3.1.86
   H+ + NADPH + Trans-Tetradec-2-enoyl-[acyl-carrier protein] => Myristoyl-ACP (n-C14:0ACP) + NADP+  (cytosol)
   Genes: WP_013594424.1 or WP_013595498.1

56. Enoyl-[acyl-carrier-protein] reductase (NADPH) (n-C12:0), EC 2.3.1.86
   H+ + NADPH + Trans-Dodec-2-enoyl-[acyl-carrier protein] => Dodecanoyl-ACP (n-C12:0ACP) + NADP+  (cytosol)
   Genes: WP_013594424.1 or WP_013595498.1

57. Enoyl-[acyl-carrier-protein] reductase (NADPH) (n-C10:0), EC 2.3.1.86
   H+ + NADPH + Trans-Dec-2-enoyl-[acyl-carrier protein] => Decanoyl-ACP (n-C10:0ACP) + NADP+  (cytosol)
   Genes: WP_013594424.1 or WP_013595498.1

58. Trans-2-decenoyl-ACP isomerase
   Trans-Dec-2-enoyl-[acyl-carrier protein] <=> Cis-dec-3-enoyl-[acyl-carrier protein] (n-C10:1)  (cytosol)
   Genes: WP_013596415.1 or WP_085944734.1

59. 3-oxoacyl-[acyl-carrier-protein] synthase (n-C12:1), EC 2.3.1.41
   Cis-dec-3-enoyl-[acyl-carrier protein] (n-C10:1) + H+ + Malonyl-[acyl-carrier protein] => 3-oxo-cis-dodec-5-enoyl-[acyl-carrier protein] + Acyl carrier protein + CO2  (cytosol)
   Genes: WP_013593656.1 or WP_013593659.1 or WP_013593830.1 or WP_013596414.1 or WP_041829015.1

60. 3-oxoacyl-[acyl-carrier-protein] reductase (n-C12:1), EC 1.1.1.100
   3-oxo-cis-dodec-5-enoyl-[acyl-carrier protein] + H+ + NADPH => (R)-3-hydroxy-cis-dodec-5-enoyl-[acyl-carrier protein] + NADP+  (cytosol)
   Genes: WP_011795962.1 or WP_013592895.1 or WP_013593658.1 or WP_013595139.1 or WP_013597034.1 or WP_013597112.1

61. 3-hydroxyacyl-[acyl-carrier-protein] dehydratase (n-C12:1), EC 4.2.1.61
   (R)-3-hydroxy-cis-dodec-5-enoyl-[acyl-carrier protein] => H2O + Trans-3-cis-5-dodecenoyl-[acyl-carrier protein]  (cytosol)
   Genes: WP_013594208.1 or WP_013596415.1 or WP_085944734.1

62. Enoyl-[acyl-carrier-protein] reductase (NADH) (n-C12:1), EC 1.3.1.9
   H+ + NADH + Trans-3-cis-5-dodecenoyl-[acyl-carrier protein] => Cis-dodec-5-enoyl-[acyl-carrier protein] (n-C12:1) + NAD+  (cytosol)
   Genes: WP_013594424.1 or WP_013595498.1

63. 3-oxoacyl-[acyl-carrier-protein] synthase (n-C14:1), EC 2.3.1.41
   Cis-dodec-5-enoyl-[acyl-carrier protein] (n-C12:1) + H+ + Malonyl-[acyl-carrier protein] => 3-oxo-cis-myristol-7-eoyl-[acyl-carrier protein] + Acyl carrier protein + CO2  (cytosol)
   Genes: WP_013593656.1 or WP_013593659.1 or WP_013593830.1 or WP_013596414.1 or WP_041829015.1

64. 3-oxoacyl-[acyl-carrier-protein] reductase (n-C14:1), EC 1.1.1.100
   3-oxo-cis-myristol-7-eoyl-[acyl-carrier protein] + H+ + NADPH => (R)-3-hydroxy-cis-myristol-7-eoyl-[acyl-carrier protein] + NADP+  (cytosol)
   Genes: WP_011795962.1 or WP_013592895.1 or WP_013593658.1 or WP_013595139.1 or WP_013597034.1 or WP_013597112.1

65. 3-hydroxyacyl-[acyl-carrier-protein] dehydratase (n-C14:1), EC 4.2.1.61
   (R)-3-hydroxy-cis-myristol-7-eoyl-[acyl-carrier protein] => H2O + Trans-3-cis-7-myristoleoyl-[acyl-carrier protein]  (cytosol)
   Genes: WP_013594208.1 or WP_013596415.1 or WP_085944734.1

66. Enoyl-[acyl-carrier-protein] reductase (NADH) (n-C14:1), EC 1.3.1.9
   H+ + NADH + Trans-3-cis-7-myristoleoyl-[acyl-carrier protein] => NAD+ + Cis-tetradec-7-enoyl-[acyl-carrier protein] (n-C14:1)  (cytosol)
   Genes: WP_013594424.1 or WP_013595498.1

67. Enoyl-[acyl-carrier-protein] reductase (NADPH) (n-C14:1), EC 1.3.1.10
   H+ + NADPH + Trans-3-cis-7-myristoleoyl-[acyl-carrier protein] => NADP+ + Cis-tetradec-7-enoyl-[acyl-carrier protein] (n-C14:1)  (cytosol)
   Genes: WP_013594424.1 or WP_013595498.1

68. Enoyl-[acyl-carrier-protein] reductase (NADPH) (n-C12:1), EC 1.3.1.10
   H+ + NADPH + Trans-3-cis-5-dodecenoyl-[acyl-carrier protein] => Cis-dodec-5-enoyl-[acyl-carrier protein] (n-C12:1) + NADP+  (cytosol)
   Genes: WP_013594424.1 or WP_013595498.1

69. Enoyl-[acyl-carrier-protein] reductase (NADPH) (n-C8:0), EC 2.3.1.86
   H+ + NADPH + Trans-Oct-2-enoyl-[acyl-carrier protein] => NADP+ + Octanoyl-ACP (n-C8:0ACP)  (cytosol)
   Genes: WP_013594424.1 or WP_013595498.1

70. Enoyl-[acyl-carrier-protein] reductase (NADPH) (n-C6:0), EC 2.3.1.86
   H+ + NADPH + Trans-Hex-2-enoyl-[acyl-carrier protein] => Hexanoyl-ACP (n-C6:0ACP) + NADP+  (cytosol)
   Genes: WP_013594424.1 or WP_013595498.1

71. Enoyl-[acyl-carrier-protein] reductase (NADPH) (n-C4:0), EC 2.3.1.86
   But-2-enoyl-[acyl-carrier protein] + H+ + NADPH => Butyryl-ACP (n-C4:0ACP) + NADP+  (cytosol)
   Genes: WP_013594424.1 or WP_013595498.1

72. D-alanine-D-alanine ligase (reversible), EC 6.3.2.4
   2 D-Alanine + ATP <=> ADP + D-Alanyl-D-alanine + H+ + Phosphate  (cytosol)
   Genes: WP_013593229.1

73. UDP-N-acetylmuramoyl-L-alanyl-D-glutamyl-meso-2,6-diaminopimeloyl-D-alanyl-D-alanine synthetase, EC 6.3.2.10
   D-Alanyl-D-alanine + ATP + UDP-N-acetylmuramoyl-L-alanyl-D-gamma-glutamyl-meso-2,6-diaminopimelate => ADP + H+ + Phosphate + UDP-N-acetylmuramoyl-L-alanyl-D-glutamyl-meso-2,6-diaminopimeloyl-D-alanyl-D-alanine  (cytosol)
   Genes: WP_013593223.1

74. Phospho-N-acetylmuramoyl-pentapeptide-transferase (meso-2,6-diaminopimelate), EC 2.7.8.13
   Undecaprenyl phosphate + UDP-N-acetylmuramoyl-L-alanyl-D-glutamyl-meso-2,6-diaminopimeloyl-D-alanyl-D-alanine => Undecaprenyl-diphospho-N-acetylmuramoyl-L-alanyl-D-glutamyl-meso-2,6-diaminopimeloyl-D-alanyl-D-alanine + UMP  (cytosol)
   Genes: WP_013593224.1

75. UDP-N-acetylglucosamine-N-acetylmuramyl-(pentapeptide)pyrophosphoryl-undecaprenol N-acetylglucosamine transferase, EC 2.4.1.227
   UDP-N-acetyl-D-glucosamine + Undecaprenyl-diphospho-N-acetylmuramoyl-L-alanyl-D-glutamyl-meso-2,6-diaminopimeloyl-D-alanyl-D-alanine => H+ + Undecaprenyl-diphospho-N-acetylmuramoyl-(N-acetylglucosamine)-L-ala-D-glu-meso-2,6-diaminopimeloyl-D-ala-D-ala + UDP  (cytosol)
   Genes: WP_013593227.1

76. Ethanolamine ammonia-lyase, EC 4.3.1.7
   Ethanolamine => Acetaldehyde + Ammonium  (cytosol)
   Genes: WP_013597104.1 and WP_013597105.1

77. Fatty-acid-CoA ligase (decanoate transport via vectoral Co-A coupling)
   ATP [cytosol] + CoA [cytosol] + Decanoate (n-C10:0) [periplasm] + H+ [periplasm] => AMP [cytosol] + Decanoyl-CoA (n-C10:0CoA) [cytosol] + H+ [cytosol] + Diphosphate [cytosol]
   Genes: WP_013592583.1 or WP_013593180.1 or WP_013594770.1 or WP_013594830.1 or WP_013594842.1 or WP_013596611.1 or WP_013596842.1

78. Fatty-acid-CoA ligase (dodecanoate transport via vectoral Co-A coupling)
   ATP [cytosol] + CoA [cytosol] + Dodecanoate (n-C12:0) [periplasm] + H+ [periplasm] => AMP [cytosol] + Dodecanoyl-CoA (n-C12:0CoA) [cytosol] + H+ [cytosol] + Diphosphate [cytosol]
   Genes: WP_013592583.1 or WP_013593180.1 or WP_013594770.1 or WP_013594830.1 or WP_013594842.1 or WP_013596611.1 or WP_013596842.1

79. Fatty-acid-CoA ligase (tetradecanoate transport via vectoral Co-A coupling)
   ATP [cytosol] + CoA [cytosol] + H+ [periplasm] + Tetradecanoate (n-C14:0) [periplasm] => AMP [cytosol] + H+ [cytosol] + Diphosphate [cytosol] + Tetradecanoyl-CoA (n-C14:0CoA) [cytosol]
   Genes: WP_013592583.1 or WP_013593180.1 or WP_013594770.1 or WP_013594830.1 or WP_013594842.1 or WP_013596611.1 or WP_013596842.1

80. Fatty-acid-CoA thioesterase (tetradecanoate), EC 3.1.2.2
   H2O + Tetradecanoyl-CoA (n-C14:0CoA) => CoA + H+ + Tetradecanoate (n-C14:0)  (cytosol)
   Genes: WP_013595448.1

81. Fatty-acid-CoA ligase (tetradecenoate transport via vectoral Co-A coupling)
   ATP [cytosol] + CoA [cytosol] + H+ [periplasm] + Tetradecenoate (n-C14:1) [periplasm] => AMP [cytosol] + H+ [cytosol] + Diphosphate [cytosol] + Tetradecenoyl-CoA (n-C14:1CoA) [cytosol]
   Genes: WP_013592583.1 or WP_013593180.1 or WP_013594770.1 or WP_013596611.1 or WP_013596842.1

82. Fatty-acid-CoA ligase (hexadecanoate transport via vectoral Co-A coupling)
   ATP [cytosol] + CoA [cytosol] + H+ [periplasm] + Hexadecanoate (n-C16:0) [periplasm] => AMP [cytosol] + H+ [cytosol] + Palmitoyl-CoA (n-C16:0CoA) [cytosol] + Diphosphate [cytosol]
   Genes: WP_013592583.1 or WP_013593180.1 or WP_013594770.1 or WP_013594830.1 or WP_013594842.1 or WP_013596611.1 or WP_013596842.1

83. Fatty-acid-CoA thioesterase (hexadecanoate), EC 3.1.2.22
   H2O + Palmitoyl-CoA (n-C16:0CoA) => CoA + H+ + Hexadecanoate (n-C16:0)  (cytosol)
   Genes: WP_013595448.1

84. Fatty-acid-CoA ligase (hexadecenoate transport via vectoral Co-A coupling)
   ATP [cytosol] + CoA [cytosol] + H+ [periplasm] + Hexadecenoate (n-C16:1) [periplasm] => AMP [cytosol] + H+ [cytosol] + Hexadecenoyl-CoA (n-C16:1CoA) [cytosol] + Diphosphate [cytosol]
   Genes: WP_013592583.1 or WP_013593180.1 or WP_013594770.1 or WP_013596611.1 or WP_013596842.1

85. Fatty-acid-CoA thioesterase (hexadecenoate)
   H2O + Hexadecenoyl-CoA (n-C16:1CoA) => CoA + H+ + Hexadecenoate (n-C16:1)  (cytosol)
   Genes: WP_013595448.1

86. Fatty-acid-CoA ligase (octadecanoate transport via vectoral Co-A coupling)
   ATP [cytosol] + CoA [cytosol] + H+ [periplasm] + Octadecanoate (n-C18:0) [periplasm] => AMP [cytosol] + H+ [cytosol] + Diphosphate [cytosol] + Stearoyl-CoA (n-C18:0CoA) [cytosol]
   Genes: WP_013592583.1 or WP_013593180.1 or WP_013594770.1 or WP_013596611.1 or WP_013596842.1

87. Fatty-acid-CoA ligase (octadecenoate transport via vectoral Co-A coupling)
   ATP [cytosol] + CoA [cytosol] + H+ [periplasm] + Octadecenoate (n-C18:1) [periplasm] => AMP [cytosol] + H+ [cytosol] + Octadecenoyl-CoA (n-C18:1CoA) [cytosol] + Diphosphate [cytosol]
   Genes: WP_013592583.1 or WP_013593180.1 or WP_013594770.1 or WP_013596611.1 or WP_013596842.1

88. Fatty-acid-CoA ligase (hexanoate transport via vectoral Co-A coupling)
   ATP [cytosol] + CoA [cytosol] + H+ [periplasm] + Hexanoate (n-C6:0) [periplasm] => AMP [cytosol] + H+ [cytosol] + Hexanoyl-CoA (n-C6:0CoA) [cytosol] + Diphosphate [cytosol]
   Genes: WP_013592583.1 or WP_013593180.1 or WP_013594770.1 or WP_013594830.1 or WP_013594842.1 or WP_013596611.1 or WP_013596842.1

89. Fatty-acid-CoA ligase (octanoate transport via vectoral Co-A coupling)
   ATP [cytosol] + CoA [cytosol] + H+ [periplasm] + Octanoate (n-C8:0) [periplasm] => AMP [cytosol] + H+ [cytosol] + Octanoyl-CoA (n-C8:0CoA) [cytosol] + Diphosphate [cytosol]
   Genes: WP_013592583.1 or WP_013593180.1 or WP_013594770.1 or WP_013594830.1 or WP_013594842.1 or WP_013596611.1 or WP_013596842.1

90. Glucosamine-1-phosphate N-acetyltransferase, EC 2.3.1.157
   Acetyl-CoA + D-Glucosamine 1-phosphate => N-Acetyl-D-glucosamine 1-phosphate + CoA + H+  (cytosol)
   Genes: WP_013594550.1 or WP_013596314.1 or WP_041828848.1

91. UDP-N-acetylglucosamine diphosphorylase, EC 2.7.7.23
   N-Acetyl-D-glucosamine 1-phosphate + H+ + UTP => Diphosphate + UDP-N-acetyl-D-glucosamine  (cytosol)
   Genes: WP_013594550.1 or WP_013596314.1 or WP_041828848.1

92. UDP-N-acetylglucosamine 1-carboxyvinyltransferase, EC 2.5.1.7
   Phosphoenolpyruvate + UDP-N-acetyl-D-glucosamine => Phosphate + UDP-N-acetyl-3-O-(1-carboxyvinyl)-D-glucosamine  (cytosol)
   Genes: WP_013593456.1

93. UDP-N-acetylenolpyruvoylglucosamine reductase, EC 1.3.1.98
   H+ + NADPH + UDP-N-acetyl-3-O-(1-carboxyvinyl)-D-glucosamine => NADP+ + UDP-N-acetylmuramate  (cytosol)
   Genes: WP_013594230.1

94. UDP-N-acetylmuramoyl-L-alanine synthetase, EC 6.3.2.8
   L-Alanine + ATP + UDP-N-acetylmuramate => ADP + H+ + Phosphate + UDP-N-acetylmuramoyl-L-alanine  (cytosol)
   Genes: WP_013593228.1

95. UDP-N-acetylmuramoyl-L-alanyl-D-glutamate synthetase, EC 6.3.2.9
   ATP + D-Glutamate + UDP-N-acetylmuramoyl-L-alanine => ADP + H+ + Phosphate + UDP-N-acetylmuramoyl-L-alanyl-D-glutamate  (cytosol)
   Genes: WP_013593225.1

96. UDP-N-acetylmuramoyl-L-alanyl-D-glutamyl-meso-2,6-diaminopimelate synthetase, EC 6.3.2.13
   Meso-2,6-Diaminoheptanedioate + ATP + UDP-N-acetylmuramoyl-L-alanyl-D-glutamate => ADP + H+ + Phosphate + UDP-N-acetylmuramoyl-L-alanyl-D-gamma-glutamyl-meso-2,6-diaminopimelate  (cytosol)
   Genes: WP_013593222.1

97. Alpha-D-glucose cytidylyltransferase, EC 2.7.7.33
   CTP + D-Glucose 1-phosphate + H+ <=> Diphosphate + CDP-glucose  (cytosol)

98. CDP glucose 4 6 dehydratase, EC 4.2.1.45
   CDP-glucose => H2O + CDP-4-dehydro-6-deoxy-D-glucose  (cytosol)

99. CDP 4 dehydro 6 deoxyglucose reductase
   H+ + NADH + CDP-4-dehydro-6-deoxy-D-glucose => H2O + NAD+ + CDP-4-dehydro-3-6-dideoxy-D-glucose  (cytosol)

100. CDP abequose synthase
   H+ + NADH + CDP-4-dehydro-3-6-dideoxy-D-glucose => NAD+ + CDP-abequose  (cytosol)

101. Abequosyl transferase
   CDP-abequose + Undecaprenyl diphosphate galactose-rhamnose-mannose => CDP + H+ + Undecaprenyl diphosphate galactose-rhamnose-mannose-abequose  (cytosol)

102. O-antigen Acetyl-Transferase
   Acetyl-CoA + Undecaprenyl diphosphate galactose-rhamnose-mannose-abequose => CoA + Undecaprenyl diphosphate galactose-rhamnose-mannose-abequose-acetyl  (cytosol)

103. Glucose-1-phosphate thymidylyltransferase, EC 2.7.7.24
   DTTP + D-Glucose 1-phosphate + H+ => DTDPglucose + Diphosphate  (cytosol)
   Genes: WP_013596380.1 or WP_013596397.1

104. DTDPglucose 4,6-dehydratase, EC 4.2.1.46
   DTDPglucose => DTDP-4-dehydro-6-deoxy-D-glucose + H2O  (cytosol)
   Genes: WP_013596399.1

105. DTDP-4-dehydrorhamnose 3,5-epimerase, EC 5.1.3.13
   DTDP-4-dehydro-6-deoxy-D-glucose => DTDP-4-dehydro-6-deoxy-L-mannose  (cytosol)
   Genes: WP_013596396.1

106. DTDP-4-dehydrorhamnose reductase, EC 1.1.1.133
   DTDP-4-dehydro-6-deoxy-L-mannose + H+ + NADPH => DTDP-L-rhamnose + NADP+  (cytosol)
   Genes: WP_013596398.1

107. Rhamnosyl transferase
   DTDP-L-rhamnose + Undecaprenyl diphosphate galactose => DTDP + H+ + Undecaprenyl diphosphate galactose-rhamnose  (cytosol)

108. Mannosyl transferase
   GDP-D-mannose + Undecaprenyl diphosphate galactose-rhamnose => GDP + H+ + Undecaprenyl diphosphate galactose-rhamnose-mannose  (cytosol)

109. UTP-glucose-1-phosphate uridylyltransferase (irreversible), EC 2.7.7.9
   D-Glucose 1-phosphate + H+ + UTP => Diphosphate + UDPglucose  (cytosol)
   Genes: WP_013595562.1

110. Glutamine-fructose-6-phosphate transaminase, EC 2.6.1.16
   D-Fructose 6-phosphate + L-Glutamine => D-Glucosamine 6-phosphate + L-Glutamate  (cytosol)
   Genes: WP_013596310.1

111. Phosphoglucosamine mutase, EC 5.4.2.10
   D-Glucosamine 1-phosphate <=> D-Glucosamine 6-phosphate  (cytosol)
   Genes: WP_013594996.1

112. Glutamate racemase, EC 5.1.1.3
   D-Glutamate <=> L-Glutamate  (cytosol)
   Genes: WP_013593970.1

113. Myo-inositol 1-phosphatase, EC 3.1.3.25
   H2O + 1D-myo-Inositol 1-phosphate => Myo-Inositol + Phosphate  (cytosol)
   Genes: WP_013595486.1

114. Undecaprenyl-diphosphatase
   H2O + Undecaprenyl diphosphate => H+ + Phosphate + Undecaprenyl phosphate  (cytosol)
   Genes: WP_013595507.1 or WP_013596848.1

115. Undecaprenol-phosphate galactosephosphotransferase
   2 H+ + Undecaprenyl phosphate + UDPgalactose => UMP + Undecaprenyl diphosphate galactose  (cytosol)

116. GDP-mannose phyrophosphatase, EC 3.6.1.21
   GDP-D-mannose + H2O => GMP + 2 H+ + D-Mannose 1-phosphate  (cytosol)
   Genes: WP_013594345.1

117. Mannose-1-phosphate guanylyltransferase (GDP), EC 2.7.7.22
   GDP + H+ + D-Mannose 1-phosphate => GDP-D-mannose + Phosphate  (cytosol)
   Genes: WP_013593387.1

Subsystem: Cell Envelope Biosynthesis